Phytohormone action > strigolactone > perception and signal transduction > receptor protein (D14)
Saccharum spontaneum, MapMan bin assignment (PLAZA 5.0)

Identifier: 11.9.2.1
Parent bin: Phytohormone action > strigolactone > perception and signal transduction

Genes assigned to this bin (2):
- Sspon.01G0005730-1P
- Sspon.01G0005730-2B
